A KEGG organism pathway
Organism: Pantoea eucrina (Prokaryotes > Bacteria > Enterobacteria > Pantoea)
The steps and any description are KEGG's general ones. This genome's genes are matched to them by orthology.

## Reaction sequence 1
1. D-Galactose <=> alpha-D-Galactose (R10619, EC 5.1.3.3). Catalysed by aldose 1-epimerase: galM (LAC65_04750).
2. alpha-D-Galactose => alpha-D-Galactose 1-phosphate. ATP + alpha-D-Galactose <=> ADP + alpha-D-Galactose 1-phosphate (R01092, EC 2.7.1.6). Catalysed by galactokinase: galK (LAC65_04755).
3. alpha-D-Galactose 1-phosphate + UDP-glucose <=> UDP-alpha-D-galactose + D-Glucose 1-phosphate. UDP-glucose + alpha-D-Galactose 1-phosphate <=> D-Glucose 1-phosphate + UDP-alpha-D-galactose (R00955, EC 2.7.7.12). Catalysed by UDPglucose--hexose-1-phosphate uridylyltransferase: galT (LAC65_04760).
4. UDP-alpha-D-galactose <=> UDP-glucose. UDP-glucose <=> UDP-alpha-D-galactose (R00291, EC 5.1.3.2). Catalysed by UDP-glucose 4-epimerase: galE (LAC65_09935).

## Reaction sequence 2
1. D-Galactonate => 2-Dehydro-3-deoxy-D-galactonate. D-Galactonate <=> 2-Dehydro-3-deoxy-D-galactonate + H2O (R03033, EC 4.2.1.6). Catalysed by galactonate dehydratase: dgoD (LAC65_00045).
2. 2-Dehydro-3-deoxy-D-galactonate => 2-Dehydro-3-deoxy-6-phospho-D-galactonate. ATP + 2-Dehydro-3-deoxy-D-galactonate <=> ADP + 2-Dehydro-3-deoxy-6-phospho-D-galactonate (R03387, EC 2.7.1.58). Catalysed by 2-dehydro-3-deoxygalactonokinase: LAC65_00035.
3. 2-Dehydro-3-deoxy-6-phospho-D-galactonate => D-Glyceraldehyde 3-phosphate. 2-Dehydro-3-deoxy-6-phospho-D-galactonate <=> Pyruvate + D-Glyceraldehyde 3-phosphate (R01064, EC 4.1.2.21). Catalysed by 2-dehydro-3-deoxyphosphogalactonate aldolase: LAC65_00040.
4. D-Glyceraldehyde 3-phosphate => 3-Phospho-D-glyceroyl phosphate. D-Glyceraldehyde 3-phosphate + Orthophosphate + NAD+ <=> 3-Phospho-D-glyceroyl phosphate + NADH + H+ (R01061, EC 1.2.1.12). Catalysed by glyceraldehyde 3-phosphate dehydrogenase (phosphorylating): gapA (LAC65_08355).
5. 3-Phospho-D-glyceroyl phosphate => 3-Phospho-D-glycerate. ATP + 3-Phospho-D-glycerate <=> ADP + 3-Phospho-D-glyceroyl phosphate (R01512, EC 2.7.2.3). Catalysed by phosphoglycerate kinase: pgk (LAC65_13055).

## Further reactions
* D-Tagatose 6-phosphate <=> D-Tagatose 1,6-bisphosphate. D-Tagatose 6-phosphate + ATP <=> D-Tagatose 1,6-bisphosphate + ADP (R03236, EC 2.7.1.11). Catalysed by 6-phosphofructokinase 1: pfkA (LAC65_15500).
* D-Tagatose 6-phosphate <=> D-Tagatose 1,6-bisphosphate. CTP + D-Tagatose 6-phosphate <=> CDP + D-Tagatose 1,6-bisphosphate (R03237, EC 2.7.1.11). Catalysed by 6-phosphofructokinase 1: pfkA.
* D-Tagatose 6-phosphate <=> D-Tagatose 1,6-bisphosphate. UTP + D-Tagatose 6-phosphate <=> UDP + D-Tagatose 1,6-bisphosphate (R03238, EC 2.7.1.11). Catalysed by 6-phosphofructokinase 1: pfkA.
* D-Tagatose 6-phosphate <=> D-Tagatose 1,6-bisphosphate. ITP + D-Tagatose 6-phosphate <=> IDP + D-Tagatose 1,6-bisphosphate (R03239, EC 2.7.1.11). Catalysed by 6-phosphofructokinase 1: pfkA.
* D-Galactose <=> D-Tagatose (R13545, EC 5.3.1.4). Catalysed by L-arabinose isomerase: araA (LAC65_07100).
* Lactose => alpha-D-Glucose + D-Galactose. Lactose + H2O <=> alpha-D-Glucose + D-Galactose (R01678, EC 3.2.1.23). Catalysed by beta-galactosidase: LAC65_03545.
* alpha-D-Glucose <=> alpha-D-Glucose 6-phosphate. ATP + alpha-D-Glucose <=> ADP + alpha-D-Glucose 6-phosphate (R01786, EC 2.7.1.2). Catalysed by glucokinase: glk (LAC65_11380).
* Galactan => D-Galactose. Galactan + H2O <=> D-Galactose + Galactan (R01105, EC 3.2.1.23). Catalysed by beta-galactosidase: LAC65_03545.
* Sucrose => D-Glucose + D-Fructose. Sucrose + H2O <=> D-Fructose + D-Glucose (R00801, EC 3.2.1.26). Catalysed by beta-fructofuranosidase: LAC65_16485.
* Raffinose => Melibiose. Raffinose + H2O <=> Melibiose + D-Fructose (R02410, EC 3.2.1.26). Catalysed by beta-fructofuranosidase: LAC65_16485.
* Stachyose => D-Gal alpha 1->6D-Gal alpha 1->6D-Glucose. Stachyose + H2O <=> D-Gal alpha 1->6D-Gal alpha 1->6D-Glucose + D-Fructose (R03635, EC 3.2.1.26). Catalysed by beta-fructofuranosidase: LAC65_16485.
* D-Glucose 1-phosphate <=> UDP-glucose. UTP + D-Glucose 1-phosphate <=> Diphosphate + UDP-glucose (R00289, EC 2.7.7.9). Catalysed by UTP--glucose-1-phosphate uridylyltransferase: galU (LAC65_08275), galF (LAC65_09940).
* D-Glucose 1-phosphate <=> alpha-D-Glucose 6-phosphate (R00959, EC 5.4.2.2). Catalysed by phosphoglucomutase: pgm (LAC65_04525).

The pathway described above: Galactose metabolism - Pantoea eucrina
KEGG pathway per00052
Class: Metabolism > Carbohydrate metabolism

## Modules complete in this genome
* Galactonate degradation, De Ley-Doudoroff pathway, galactonate => glycerate-3P (M00552)
* Galactose degradation, Leloir pathway, galactose => alpha-D-glucose-1P (M00632)
* UDP-Gal biosynthesis, Gal => UDP-Gal (M00554)
* UDP-Galf biosynthesis, UDP-Glc => UDP-Galf (M01004)
